RNA degradation - Micromonospora halotolerans
KEGG pathway mhaw03018
Organism: Micromonospora halotolerans (Prokaryotes > Bacteria > Actinomycetota > Micromonospora)
Derived from the reference map by orthology, which does not show that the pathway is active here.
Class: Genetic Information Processing > Folding, sorting and degradation

Genes
RMN56_18275: Rne/Rng family ribonuclease [K08300; EC 3.1.26.12]
eno (RMN56_07225): phosphopyruvate hydratase [K01689; EC 4.2.1.11]
RMN56_03990: polyribonucleotide nucleotidyltransferase [K00962; EC 2.7.7.8]
RMN56_24705: DEAD/DEAH box helicase [K05592; EC 5.6.2.7]
RMN56_00910: RecQ family ATP-dependent DNA helicase [K03654; EC 5.6.2.4]
RMN56_14900: RecQ family ATP-dependent DNA helicase [K03654; EC 5.6.2.4]
recQ (RMN56_21625): DNA helicase RecQ [K03654; EC 5.6.2.4]
rho (RMN56_17105): transcription termination factor Rho [K03628]
rny (RMN56_03680): ribonuclease Y [K18682; EC 3.1.-.-]
RMN56_03895: ribonuclease J [K12574; EC 3.1.-.-]
dnaK (RMN56_10925): molecular chaperone DnaK [K04043]
groL (RMN56_14020): chaperonin GroEL [K04077; EC 5.6.1.7]
groL (RMN56_15745): chaperonin GroEL [K04077; EC 5.6.1.7]
RMN56_04790: RNA degradosome polyphosphate kinase [K00937; EC 2.7.4.1]
RMN56_11785: CCA tRNA nucleotidyltransferase [K00970; EC 2.7.7.19]
